Tetrahydrofolate biosynthesis in Streptomyces swartbergensis

Class: Cofactor biosynthesis. Proteins placed by automatic annotation (unreviewed entries).

Sub-pathway: 2-amino-4-hydroxy-6-hydroxymethyl-7,8-dihydropteridine diphosphate from 7,8-dihydroneopterin triphosphate
Step 3 of 4: dihydroneopterin aldolase (EC 4.1.2.25). Genes: CA983_26615 (A0A243RYL3)
  7,8-dihydroneopterin = 6-hydroxymethyl-7,8-dihydropterin + glycolaldehyde [RHEA:10540]
Step 4 of 4: 2-amino-4-hydroxy-6-hydroxymethyldihydropteridine diphosphokinase (EC 2.7.6.3). Genes: CA983_26610 (A0A243RYG4)
  6-hydroxymethyl-7,8-dihydropterin + ATP = (7,8-dihydropterin-6-yl)methyl diphosphate + AMP + H(+) [RHEA:11412]

Sub-pathway: 7,8-dihydrofolate from 2-amino-4-hydroxy-6-hydroxymethyl-7,8-dihydropteridine diphosphate and 4-aminobenzoate
Step 1 of 2: dihydropteroate synthase (EC 2.5.1.15). Genes: CA983_26625 (A0A243RYE7)
  (7,8-dihydropterin-6-yl)methyl diphosphate + 4-aminobenzoate = 7,8-dihydropteroate + diphosphate [RHEA:19949]

Not placed at a step:
Other members. Genes: CA983_29130 (A0A243RTW6)
